Organism: Lactuca sativa
Source: MapMan bin assignment (PLAZA 5.0)

Genes assigned to this bin (2):
- Lsat_1_v5_gn_5_4380
- Lsat_1_v5_gn_9_94880

MapMan bin: Protein biosynthesis > ribosome biogenesis > large ribosomal subunit (LSU) > LSU proteome > component RPL8
Identifier: 17.1.2.1.7
Parent bin: Protein biosynthesis > ribosome biogenesis > large ribosomal subunit (LSU) > LSU proteome
